NAD(+) biosynthesis in Borreliella lanei

Class: Cofactor biosynthesis. Proteins placed by automatic annotation (unreviewed entries).

Sub-pathway: nicotinate D-ribonucleotide from nicotinate
Step 1 of 1: nicotinate phosphoribosyltransferase (EC 6.3.4.21). Genes: HNQ06_000208 (A0A7W9ZAJ6)
  5-phospho-alpha-D-ribose 1-diphosphate + nicotinate + ATP + H2O = nicotinate beta-D-ribonucleotide + ADP + phosphate + diphosphate [RHEA:36163]

Sub-pathway: deamido-NAD(+) from nicotinate D-ribonucleotide
Step 1 of 1: nicotinate-nucleotide adenylyltransferase (EC 2.7.7.18). Genes: nadD (HNQ06_000066, A0A7W9ZA02)
  nicotinate beta-D-ribonucleotide + ATP + H(+) = deamido-NAD(+) + diphosphate [RHEA:22860]

Sub-pathway: NAD(+) from deamido-NAD(+) (L-Gln route)
Step 1 of 1: NAD(+) synthase (glutamine-hydrolyzing) (EC 6.3.5.1). Genes: HNQ06_000319 (A0A7X0DK95)
  deamido-NAD(+) + L-glutamine + ATP + H2O = L-glutamate + AMP + diphosphate + NAD(+) + H(+) [RHEA:24384]
